# Cell cycle organisation > cell cycle control > cyclin-dependent regulation > cyclin activities > cyclin (CYCP)

Organism: Ceratophyllum demersum
Source: MapMan bin assignment (PLAZA 5.0)

Genes assigned to this bin (5):
CDE02G2762 CDE05G1189 CDE11G0779 CDE05G0852 CDE05G1336

Identifier: 13.1.1.1.7
Parent bin: Cell cycle organisation > cell cycle control > cyclin-dependent regulation > cyclin activities
